EMBL GEMs Dyadobacter crusticola DSM 16708: Cell Envelope Biosynthesis
Organism: Dyadobacter crusticola DSM 16708
114 reactions and 46 genes.
The model file names no subsystems; reactions are grouped by the subsystem or pathway that their identifiers have in BiGG, VMH, KEGG or MetaCyc, so a group may be only a fragment of its pathway.

1. 3-oxoacyl-[acyl-carrier-protein] reductase (n-C4:0) (3OAR40), EC 1.1.1.100
   Acetoacetyl-ACP + H+ + NADPH <=> (3R)-3-Hydroxyacyl-[acyl-carrier protein] + NADP+  (cytosol)
   Genes: WP_031526721.1 or WP_031527563.1 or WP_031528783.1 or WP_031530564.1 or WP_031530875.1

2. 3-hydroxyacyl-[acyl-carrier-protein] dehydratase (n-C4:0) (3HAD40), EC 4.2.1.58
   (3R)-3-Hydroxyacyl-[acyl-carrier protein] => But-2-enoyl-[acyl-carrier protein] + H2O  (cytosol)

3. Enoyl-[acyl-carrier-protein] reductase (NADH) (n-C4:0) (EAR40x), EC 2.3.1.-
   But-2-enoyl-[acyl-carrier protein] + H+ + NADH => Butyryl-ACP (n-C4:0ACP) + NAD+  (cytosol)
   Genes: WP_031528480.1 or WP_031529633.1

4. 3-oxoacyl-[acyl-carrier-protein] synthase (n-C6:0) (3OAS60), EC 2.3.1.86
   Butyryl-ACP (n-C4:0ACP) + H+ + Malonyl-[acyl-carrier protein] => 3-Oxohexanoyl-[acyl-carrier protein] + Acyl carrier protein + CO2  (cytosol)
   Genes: WP_031528863.1 or WP_031529465.1 or WP_031529729.1 or WP_031530103.1 or WP_031530111.1

5. 3-oxoacyl-[acyl-carrier-protein] reductase (n-C6:0) (3OAR60), EC 2.3.1.86
   3-Oxohexanoyl-[acyl-carrier protein] + H+ + NADPH <=> (R)-3-Hydroxyhexanoyl-[acyl-carrier protein] + NADP+  (cytosol)
   Genes: WP_031526721.1 or WP_031527563.1 or WP_031528783.1 or WP_031530564.1 or WP_031530875.1

6. 3-hydroxyacyl-[acyl-carrier-protein] dehydratase (n-C6:0) (3HAD60), EC 4.2.1.59
   (R)-3-Hydroxyhexanoyl-[acyl-carrier protein] => H2O + Trans-Hex-2-enoyl-[acyl-carrier protein]  (cytosol)

7. Enoyl-[acyl-carrier-protein] reductase (NADH) (n-C6:0) (EAR60x), EC 2.3.1.-
   H+ + NADH + Trans-Hex-2-enoyl-[acyl-carrier protein] => Hexanoyl-ACP (n-C6:0ACP) + NAD+  (cytosol)
   Genes: WP_031528480.1 or WP_031529633.1

8. 3-oxoacyl-[acyl-carrier-protein] synthase (n-C8:0) (3OAS80), EC 2.3.1.86
   H+ + Hexanoyl-ACP (n-C6:0ACP) + Malonyl-[acyl-carrier protein] => 3-Oxooctanoyl-[acyl-carrier protein] + Acyl carrier protein + CO2  (cytosol)
   Genes: WP_031528863.1 or WP_031529465.1 or WP_031529729.1 or WP_031530103.1 or WP_031530111.1

9. 3-oxoacyl-[acyl-carrier-protein] reductase (n-C8:0) (3OAR80), EC 2.3.1.86
   3-Oxooctanoyl-[acyl-carrier protein] + H+ + NADPH <=> (R)-3-Hydroxyoctanoyl-[acyl-carrier protein] + NADP+  (cytosol)
   Genes: WP_031526721.1 or WP_031527563.1 or WP_031528783.1 or WP_031530564.1 or WP_031530875.1

10. 3-hydroxyacyl-[acyl-carrier-protein] dehydratase (n-C8:0) (3HAD80), EC 4.2.1.59
   (R)-3-Hydroxyoctanoyl-[acyl-carrier protein] => H2O + Trans-Oct-2-enoyl-[acyl-carrier protein]  (cytosol)

11. Enoyl-[acyl-carrier-protein] reductase (NADH) (n-C8:0) (EAR80x), EC 2.3.1.-
   H+ + NADH + Trans-Oct-2-enoyl-[acyl-carrier protein] => NAD+ + Octanoyl-ACP (n-C8:0ACP)  (cytosol)
   Genes: WP_031528480.1 or WP_031529633.1

12. 3-oxoacyl-[acyl-carrier-protein] synthase (n-C10:0) (3OAS100), EC 2.3.1.86
   H+ + Malonyl-[acyl-carrier protein] + Octanoyl-ACP (n-C8:0ACP) => 3-Oxodecanoyl-[acyl-carrier protein] + Acyl carrier protein + CO2  (cytosol)
   Genes: WP_031528863.1 or WP_031529465.1 or WP_031529729.1 or WP_031530103.1 or WP_031530111.1

13. 3-oxoacyl-[acyl-carrier-protein] reductase (n-C10:0) (3OAR100), EC 2.3.1.86
   3-Oxodecanoyl-[acyl-carrier protein] + H+ + NADPH <=> (R)-3-Hydroxydecanoyl-[acyl-carrier protein] + NADP+  (cytosol)
   Genes: WP_031526721.1 or WP_031527563.1 or WP_031528783.1 or WP_031530564.1 or WP_031530875.1

14. 3-hydroxyacyl-[acyl-carrier-protein] dehydratase (n-C10:0) (3HAD100), EC 4.2.1.59
   (R)-3-Hydroxydecanoyl-[acyl-carrier protein] => H2O + Trans-Dec-2-enoyl-[acyl-carrier protein]  (cytosol)

15. Enoyl-[acyl-carrier-protein] reductase (NADH) (n-C10:0) (EAR100x), EC 2.3.1.-
   H+ + NADH + Trans-Dec-2-enoyl-[acyl-carrier protein] => Decanoyl-ACP (n-C10:0ACP) + NAD+  (cytosol)
   Genes: WP_031528480.1 or WP_031529633.1

16. 3-oxoacyl-[acyl-carrier-protein] synthase (n-C12:0) (3OAS120), EC 2.3.1.86
   Decanoyl-ACP (n-C10:0ACP) + H+ + Malonyl-[acyl-carrier protein] => 3-Oxododecanoyl-[acyl-carrier protein] + Acyl carrier protein + CO2  (cytosol)
   Genes: WP_031528863.1 or WP_031529465.1 or WP_031529729.1 or WP_031530103.1 or WP_031530111.1

17. 3-oxoacyl-[acyl-carrier-protein] reductase (n-C12:0) (3OAR120), EC 2.3.1.86
   3-Oxododecanoyl-[acyl-carrier protein] + H+ + NADPH <=> (R)-3-Hydroxydodecanoyl-[acyl-carrier protein] + NADP+  (cytosol)
   Genes: WP_031526721.1 or WP_031527563.1 or WP_031528783.1 or WP_031530564.1 or WP_031530875.1

18. 3-hydroxyacyl-[acyl-carrier-protein] dehydratase (n-C12:0) (3HAD120), EC 4.2.1.59
   (R)-3-Hydroxydodecanoyl-[acyl-carrier protein] => H2O + Trans-Dodec-2-enoyl-[acyl-carrier protein]  (cytosol)

19. Enoyl-[acyl-carrier-protein] reductase (NADH) (n-C12:0) (EAR120x), EC 2.3.1.-
   H+ + NADH + Trans-Dodec-2-enoyl-[acyl-carrier protein] => Dodecanoyl-ACP (n-C12:0ACP) + NAD+  (cytosol)
   Genes: WP_031528480.1 or WP_031529633.1

20. 3-oxoacyl-[acyl-carrier-protein] synthase (n-C14:0) (3OAS140), EC 2.3.1.86
   Dodecanoyl-ACP (n-C12:0ACP) + H+ + Malonyl-[acyl-carrier protein] => 3-Oxotetradecanoyl-[acyl-carrier protein] + Acyl carrier protein + CO2  (cytosol)
   Genes: WP_031528863.1 or WP_031529465.1 or WP_031529729.1 or WP_031530103.1 or WP_031530111.1

21. 3-oxoacyl-[acyl-carrier-protein] reductase (n-C14:0) (3OAR140), EC 2.3.1.86
   3-Oxotetradecanoyl-[acyl-carrier protein] + H+ + NADPH <=> (R)-3-Hydroxytetradecanoyl-[acyl-carrier protein] + NADP+  (cytosol)
   Genes: WP_031526721.1 or WP_031527563.1 or WP_031528783.1 or WP_031530564.1 or WP_031530875.1

22. 3-hydroxyacyl-[acyl-carrier-protein] dehydratase (n-C14:0) (3HAD140), EC 4.2.1.59
   (R)-3-Hydroxytetradecanoyl-[acyl-carrier protein] => H2O + Trans-Tetradec-2-enoyl-[acyl-carrier protein]  (cytosol)

23. Enoyl-[acyl-carrier-protein] reductase (NADH) (n-C14:0) (EAR140x), EC 2.3.1.-
   H+ + NADH + Trans-Tetradec-2-enoyl-[acyl-carrier protein] => Myristoyl-ACP (n-C14:0ACP) + NAD+  (cytosol)
   Genes: WP_031528480.1 or WP_031529633.1

24. 3-oxoacyl-[acyl-carrier-protein] synthase (n-C16:0) (3OAS160), EC 2.3.1.86
   H+ + Malonyl-[acyl-carrier protein] + Myristoyl-ACP (n-C14:0ACP) => 3-Oxohexadecanoyl-[acyl-carrier protein] + Acyl carrier protein + CO2  (cytosol)
   Genes: WP_031528863.1 or WP_031529465.1 or WP_031529729.1 or WP_031530103.1 or WP_031530111.1

25. 3-oxoacyl-[acyl-carrier-protein] reductase (n-C16:0) (3OAR160), EC 2.3.1.86
   3-Oxohexadecanoyl-[acyl-carrier protein] + H+ + NADPH <=> R-3-hydroxypalmitoyl-[acyl-carrier protein] + NADP+  (cytosol)
   Genes: WP_031526721.1 or WP_031527563.1 or WP_031528783.1 or WP_031530564.1 or WP_031530875.1

26. 3-hydroxyacyl-[acyl-carrier-protein] dehydratase (n-C16:0) (3HAD160), EC 4.2.1.59
   R-3-hydroxypalmitoyl-[acyl-carrier protein] => H2O + Trans-Hexadec-2-enoyl-[acyl-carrier protein]  (cytosol)

27. Enoyl-[acyl-carrier-protein] reductase (NADH) (n-C16:0) (EAR160x), EC 1.3.1.9
   H+ + NADH + Trans-Hexadec-2-enoyl-[acyl-carrier protein] => NAD+ + Palmitoyl-ACP (n-C16:0ACP)  (cytosol)
   Genes: WP_031528480.1 or WP_031529633.1

28. 3-oxoacyl-[acyl-carrier-protein] synthase (n-C18:0) (3OAS180), EC 2.3.1.41
   H+ + Malonyl-[acyl-carrier protein] + Palmitoyl-ACP (n-C16:0ACP) => 3-Oxooctadecanoyl-[acyl-carrier protein] + Acyl carrier protein + CO2  (cytosol)
   Genes: WP_031528863.1 or WP_031529465.1 or WP_031529729.1 or WP_031530103.1 or WP_031530111.1

29. 3-oxoacyl-[acyl-carrier-protein] reductase (n-C18:0) (3OAR180), EC 1.1.1.100
   3-Oxooctadecanoyl-[acyl-carrier protein] + H+ + NADPH <=> (R)-3-Hydroxyoctadecanoyl-[acyl-carrier protein] + NADP+  (cytosol)
   Genes: WP_031526721.1 or WP_031527563.1 or WP_031528783.1 or WP_031530564.1 or WP_031530875.1

30. 3-hydroxyacyl-[acyl-carrier-protein] dehydratase (n-C18:0) (3HAD180), EC 4.2.1.61
   (R)-3-Hydroxyoctadecanoyl-[acyl-carrier protein] => H2O + Trans-octadec-2-enoyl-[acyl-carrier protein]  (cytosol)

31. Enoyl-[acyl-carrier-protein] reductase (NADH) (n-C18:0) (EAR180x), EC 1.3.1.9
   H+ + NADH + Trans-octadec-2-enoyl-[acyl-carrier protein] => NAD+ + Octadecanoyl-ACP (n-C18:0ACP)  (cytosol)
   Genes: WP_031528480.1 or WP_031529633.1

32. Enoyl-[acyl-carrier-protein] reductase (NADPH) (n-C18:0) (EAR180y), EC 1.3.1.10
   H+ + NADPH + Trans-octadec-2-enoyl-[acyl-carrier protein] => NADP+ + Octadecanoyl-ACP (n-C18:0ACP)  (cytosol)
   Genes: WP_031528480.1

33. Acyl-[acyl-carrier-protein] synthetase (n-C14:0) (AACPS1), EC 6.2.1.20
   Acyl carrier protein + ATP + Tetradecanoate (n-C14:0) => AMP + Myristoyl-ACP (n-C14:0ACP) + Diphosphate  (cytosol)

34. Fatty-acyl-ACP hydrolase (FA140ACPHi), EC 3.1.2.14
   H2O + Myristoyl-ACP (n-C14:0ACP) => Acyl carrier protein + H+ + Tetradecanoate (n-C14:0)  (cytosol)
   Genes: WP_031527909.1

35. Acyl-[acyl-carrier-protein] synthetase  (n-C16:0) (AACPS3), EC 6.2.1.20
   Acyl carrier protein + ATP + Hexadecanoate (n-C16:0) => AMP + Palmitoyl-ACP (n-C16:0ACP) + Diphosphate  (cytosol)

36. Fatty-acyl-ACP hydrolase (FA160ACPHi), EC 3.1.2.14
   H2O + Palmitoyl-ACP (n-C16:0ACP) => Acyl carrier protein + H+ + Hexadecanoate (n-C16:0)  (cytosol)
   Genes: WP_031527909.1

37. Acyl-[acyl-carrier-protein] synthetase  (n-C16:1) (AACPS4)
   Acyl carrier protein + ATP + Hexadecenoate (n-C16:1) => AMP + Cis-hexadec-9-enoyl-[acyl-carrier protein] (n-C16:1) + Diphosphate  (cytosol)

38. 3-oxoacyl-[acyl-carrier-protein] synthase (n-C18:1) (3OAS181), EC 2.3.1.179
   H+ + Cis-hexadec-9-enoyl-[acyl-carrier protein] (n-C16:1) + Malonyl-[acyl-carrier protein] => 3-oxo-cis-vacc-11-enoyl-[acyl-carrier protein] + Acyl carrier protein + CO2  (cytosol)
   Genes: WP_031528863.1 or WP_031529465.1 or WP_031529729.1 or WP_031530103.1 or WP_031530111.1

39. 3-oxoacyl-[acyl-carrier-protein] reductase (n-C18:1) (3OAR181), EC 1.1.1.100
   3-oxo-cis-vacc-11-enoyl-[acyl-carrier protein] + H+ + NADPH => (R)-3-hydroxy-cis-vacc-11-enoyl-[acyl-carrier protein] + NADP+  (cytosol)
   Genes: WP_031526721.1 or WP_031527563.1 or WP_031528783.1 or WP_031530564.1 or WP_031530875.1

40. 3-hydroxyacyl-[acyl-carrier-protein] dehydratase (n-C18:1) (3HAD181), EC 4.2.1.61
   (R)-3-hydroxy-cis-vacc-11-enoyl-[acyl-carrier protein] => H2O + Trans-3-cis-11-vacceoyl-[acyl-carrier protein]  (cytosol)

41. Enoyl-[acyl-carrier-protein] reductase (NADH) (n-C18:1) (EAR181x), EC 1.3.1.9
   H+ + NADH + Trans-3-cis-11-vacceoyl-[acyl-carrier protein] => NAD+ + Cis-octadec-11-enoyl-[acyl-carrier protein] (n-C18:1)  (cytosol)
   Genes: WP_031528480.1 or WP_031529633.1

42. Enoyl-[acyl-carrier-protein] reductase (NADPH) (n-C18:1) (EAR181y), EC 1.3.1.10
   H+ + NADPH + Trans-3-cis-11-vacceoyl-[acyl-carrier protein] => NADP+ + Cis-octadec-11-enoyl-[acyl-carrier protein] (n-C18:1)  (cytosol)
   Genes: WP_031528480.1

43. Acyl-[acyl-carrier-protein] synthetase  (n-C10:0) (AACPS8), EC 6.2.1.20
   Acyl carrier protein + ATP + Decanoate (n-C10:0) => AMP + Decanoyl-ACP (n-C10:0ACP) + Diphosphate  (cytosol)

44. Fatty-acyl-ACP hydrolase (FA100ACPHi), EC 3.1.2.21
   Decanoyl-ACP (n-C10:0ACP) + H2O => Acyl carrier protein + Decanoate (n-C10:0) + H+  (cytosol)
   Genes: WP_031527909.1

45. Acyl-[acyl-carrier-protein] synthetase  (n-C8:0) (AACPS9), EC 6.2.1.
   Acyl carrier protein + ATP + Octanoate (n-C8:0) => AMP + Octanoyl-ACP (n-C8:0ACP) + Diphosphate  (cytosol)

46. Fatty-acyl-ACP hydrolase (FA80ACPHi), EC 3.1.2.21
   H2O + Octanoyl-ACP (n-C8:0ACP) => Acyl carrier protein + H+ + Octanoate (n-C8:0)  (cytosol)
   Genes: WP_031527909.1

47. Fatty-acyl-ACP hydrolase (FA161ACPHi), EC 3.1.2.14
   H2O + Cis-hexadec-9-enoyl-[acyl-carrier protein] (n-C16:1) => Acyl carrier protein + H+ + Hexadecenoate (n-C16:1)  (cytosol)
   Genes: WP_031527909.1

48. Enoyl-[acyl-carrier-protein] reductase (NADPH) (n-C16:0) (EAR160y), EC 1.3.1.10
   H+ + NADPH + Trans-Hexadec-2-enoyl-[acyl-carrier protein] => NADP+ + Palmitoyl-ACP (n-C16:0ACP)  (cytosol)
   Genes: WP_031528480.1

49. Enoyl-[acyl-carrier-protein] reductase (NADPH) (n-C14:0) (EAR140y), EC 2.3.1.86
   H+ + NADPH + Trans-Tetradec-2-enoyl-[acyl-carrier protein] => Myristoyl-ACP (n-C14:0ACP) + NADP+  (cytosol)
   Genes: WP_031528480.1

50. Fatty-acyl-ACP hydrolase (FA120ACPHi), EC 3.1.2.21
   Dodecanoyl-ACP (n-C12:0ACP) + H2O => Acyl carrier protein + Dodecanoate (n-C12:0) + H+  (cytosol)
   Genes: WP_031527909.1

51. Enoyl-[acyl-carrier-protein] reductase (NADPH) (n-C12:0) (EAR120y), EC 2.3.1.86
   H+ + NADPH + Trans-Dodec-2-enoyl-[acyl-carrier protein] => Dodecanoyl-ACP (n-C12:0ACP) + NADP+  (cytosol)
   Genes: WP_031528480.1

52. Enoyl-[acyl-carrier-protein] reductase (NADPH) (n-C10:0) (EAR100y), EC 2.3.1.86
   H+ + NADPH + Trans-Dec-2-enoyl-[acyl-carrier protein] => Decanoyl-ACP (n-C10:0ACP) + NADP+  (cytosol)
   Genes: WP_031528480.1

53. Trans-2-decenoyl-ACP isomerase (T2DECAI)
   Trans-Dec-2-enoyl-[acyl-carrier protein] <=> Cis-dec-3-enoyl-[acyl-carrier protein] (n-C10:1)  (cytosol)

54. 3-oxoacyl-[acyl-carrier-protein] synthase (n-C12:1) (3OAS121), EC 2.3.1.41
   Cis-dec-3-enoyl-[acyl-carrier protein] (n-C10:1) + H+ + Malonyl-[acyl-carrier protein] => 3-oxo-cis-dodec-5-enoyl-[acyl-carrier protein] + Acyl carrier protein + CO2  (cytosol)
   Genes: WP_031528863.1 or WP_031529465.1 or WP_031529729.1 or WP_031530103.1 or WP_031530111.1

55. 3-oxoacyl-[acyl-carrier-protein] reductase (n-C12:1) (3OAR121), EC 1.1.1.100
   3-oxo-cis-dodec-5-enoyl-[acyl-carrier protein] + H+ + NADPH => (R)-3-hydroxy-cis-dodec-5-enoyl-[acyl-carrier protein] + NADP+  (cytosol)
   Genes: WP_031526721.1 or WP_031527563.1 or WP_031528783.1 or WP_031530564.1 or WP_031530875.1

56. 3-hydroxyacyl-[acyl-carrier-protein] dehydratase (n-C12:1) (3HAD121), EC 4.2.1.61
   (R)-3-hydroxy-cis-dodec-5-enoyl-[acyl-carrier protein] => H2O + Trans-3-cis-5-dodecenoyl-[acyl-carrier protein]  (cytosol)

57. Enoyl-[acyl-carrier-protein] reductase (NADH) (n-C12:1) (EAR121x), EC 1.3.1.9
   H+ + NADH + Trans-3-cis-5-dodecenoyl-[acyl-carrier protein] => Cis-dodec-5-enoyl-[acyl-carrier protein] (n-C12:1) + NAD+  (cytosol)
   Genes: WP_031528480.1 or WP_031529633.1

58. 3-oxoacyl-[acyl-carrier-protein] synthase (n-C14:1) (3OAS141), EC 2.3.1.41
   Cis-dodec-5-enoyl-[acyl-carrier protein] (n-C12:1) + H+ + Malonyl-[acyl-carrier protein] => 3-oxo-cis-myristol-7-eoyl-[acyl-carrier protein] + Acyl carrier protein + CO2  (cytosol)
   Genes: WP_031528863.1 or WP_031529465.1 or WP_031529729.1 or WP_031530103.1 or WP_031530111.1

59. 3-oxoacyl-[acyl-carrier-protein] reductase (n-C14:1) (3OAR141), EC 1.1.1.100
   3-oxo-cis-myristol-7-eoyl-[acyl-carrier protein] + H+ + NADPH => (R)-3-hydroxy-cis-myristol-7-eoyl-[acyl-carrier protein] + NADP+  (cytosol)
   Genes: WP_031526721.1 or WP_031527563.1 or WP_031528783.1 or WP_031530564.1 or WP_031530875.1

60. 3-hydroxyacyl-[acyl-carrier-protein] dehydratase (n-C14:1) (3HAD141), EC 4.2.1.61
   (R)-3-hydroxy-cis-myristol-7-eoyl-[acyl-carrier protein] => H2O + Trans-3-cis-7-myristoleoyl-[acyl-carrier protein]  (cytosol)

61. Enoyl-[acyl-carrier-protein] reductase (NADH) (n-C14:1) (EAR141x), EC 1.3.1.9
   H+ + NADH + Trans-3-cis-7-myristoleoyl-[acyl-carrier protein] => NAD+ + Cis-tetradec-7-enoyl-[acyl-carrier protein] (n-C14:1)  (cytosol)
   Genes: WP_031528480.1 or WP_031529633.1

62. 3-oxoacyl-[acyl-carrier-protein] synthase (n-C16:1) (3OAS161), EC 2.3.1.41
   H+ + Malonyl-[acyl-carrier protein] + Cis-tetradec-7-enoyl-[acyl-carrier protein] (n-C14:1) => 3-oxo-cis-palm-9-eoyl-[acyl-carrier protein] + Acyl carrier protein + CO2  (cytosol)
   Genes: WP_031528863.1 or WP_031529465.1 or WP_031529729.1 or WP_031530103.1 or WP_031530111.1

63. 3-oxoacyl-[acyl-carrier-protein] reductase (n-C16:1) (3OAR161), EC 1.1.1.100
   3-oxo-cis-palm-9-eoyl-[acyl-carrier protein] + H+ + NADPH => (R)-3-hydroxy-cis-palm-9-eoyl-[acyl-carrier protein] + NADP+  (cytosol)
   Genes: WP_031526721.1 or WP_031527563.1 or WP_031528783.1 or WP_031530564.1 or WP_031530875.1

64. 3-hydroxyacyl-[acyl-carrier-protein] dehydratase (n-C16:1) (3HAD161), EC 4.2.1.61
   (R)-3-hydroxy-cis-palm-9-eoyl-[acyl-carrier protein] => H2O + Trans-3-cis-9-palmitoleoyl-[acyl-carrier protein]  (cytosol)

65. Enoyl-[acyl-carrier-protein] reductase (NADH) (n-C16:1) (EAR161x), EC 1.3.1.9
   H+ + NADH + Trans-3-cis-9-palmitoleoyl-[acyl-carrier protein] => Cis-hexadec-9-enoyl-[acyl-carrier protein] (n-C16:1) + NAD+  (cytosol)
   Genes: WP_031528480.1 or WP_031529633.1

66. Enoyl-[acyl-carrier-protein] reductase (NADPH) (n-C16:1) (EAR161y), EC 1.3.1.10
   H+ + NADPH + Trans-3-cis-9-palmitoleoyl-[acyl-carrier protein] => Cis-hexadec-9-enoyl-[acyl-carrier protein] (n-C16:1) + NADP+  (cytosol)
   Genes: WP_031528480.1

67. Enoyl-[acyl-carrier-protein] reductase (NADPH) (n-C14:1) (EAR141y), EC 1.3.1.10
   H+ + NADPH + Trans-3-cis-7-myristoleoyl-[acyl-carrier protein] => NADP+ + Cis-tetradec-7-enoyl-[acyl-carrier protein] (n-C14:1)  (cytosol)
   Genes: WP_031528480.1

68. Enoyl-[acyl-carrier-protein] reductase (NADPH) (n-C12:1) (EAR121y), EC 1.3.1.10
   H+ + NADPH + Trans-3-cis-5-dodecenoyl-[acyl-carrier protein] => Cis-dodec-5-enoyl-[acyl-carrier protein] (n-C12:1) + NADP+  (cytosol)
   Genes: WP_031528480.1

69. Enoyl-[acyl-carrier-protein] reductase (NADPH) (n-C8:0) (EAR80y), EC 2.3.1.86
   H+ + NADPH + Trans-Oct-2-enoyl-[acyl-carrier protein] => NADP+ + Octanoyl-ACP (n-C8:0ACP)  (cytosol)
   Genes: WP_031528480.1

70. Enoyl-[acyl-carrier-protein] reductase (NADPH) (n-C6:0) (EAR60y), EC 2.3.1.86
   H+ + NADPH + Trans-Hex-2-enoyl-[acyl-carrier protein] => Hexanoyl-ACP (n-C6:0ACP) + NADP+  (cytosol)
   Genes: WP_031528480.1

71. Enoyl-[acyl-carrier-protein] reductase (NADPH) (n-C4:0) (EAR40y), EC 2.3.1.86
   But-2-enoyl-[acyl-carrier protein] + H+ + NADPH => Butyryl-ACP (n-C4:0ACP) + NADP+  (cytosol)
   Genes: WP_031528480.1

72. D-alanine-D-alanine ligase (reversible) (ALAALAr), EC 6.3.2.4
   2 D-Alanine + ATP <=> ADP + D-Alanyl-D-alanine + H+ + Phosphate  (cytosol)
   Genes: WP_051663884.1

73. UDP-N-acetylmuramoyl-L-alanyl-D-glutamyl-meso-2,6-diaminopimeloyl-D-alanyl-D-alanine synthetase (UGMDDS), EC 6.3.2.10
   D-Alanyl-D-alanine + ATP + UDP-N-acetylmuramoyl-L-alanyl-D-gamma-glutamyl-meso-2,6-diaminopimelate => ADP + H+ + Phosphate + UDP-N-acetylmuramoyl-L-alanyl-D-glutamyl-meso-2,6-diaminopimeloyl-D-alanyl-D-alanine  (cytosol)
   Genes: WP_031528576.1

74. Phospho-N-acetylmuramoyl-pentapeptide-transferase (meso-2,6-diaminopimelate) (PAPPT3), EC 2.7.8.13
   Undecaprenyl phosphate + UDP-N-acetylmuramoyl-L-alanyl-D-glutamyl-meso-2,6-diaminopimeloyl-D-alanyl-D-alanine => Undecaprenyl-diphospho-N-acetylmuramoyl-L-alanyl-D-glutamyl-meso-2,6-diaminopimeloyl-D-alanyl-D-alanine + UMP  (cytosol)
   Genes: WP_031528490.1

75. UDP-N-acetylglucosamine-N-acetylmuramyl-(pentapeptide)pyrophosphoryl-undecaprenol N-acetylglucosamine transferase (UAGPT3), EC 2.4.1.227
   UDP-N-acetyl-D-glucosamine + Undecaprenyl-diphospho-N-acetylmuramoyl-L-alanyl-D-glutamyl-meso-2,6-diaminopimeloyl-D-alanyl-D-alanine => H+ + Undecaprenyl-diphospho-N-acetylmuramoyl-(N-acetylglucosamine)-L-ala-D-glu-meso-2,6-diaminopimeloyl-D-ala-D-ala + UDP  (cytosol)
   Genes: WP_031528357.1

76. Fatty-acid-CoA ligase (decanoate transport via vectoral Co-A coupling) (FACOAL100t2pp)
   ATP [cytosol] + CoA [cytosol] + Decanoate (n-C10:0) [periplasm] + H+ [periplasm] => AMP [cytosol] + Decanoyl-CoA (n-C10:0CoA) [cytosol] + H+ [cytosol] + Diphosphate [cytosol]
   Genes: WP_035333835.1

77. Fatty-acid-CoA ligase (dodecanoate transport via vectoral Co-A coupling) (FACOAL120t2pp)
   ATP [cytosol] + CoA [cytosol] + Dodecanoate (n-C12:0) [periplasm] + H+ [periplasm] => AMP [cytosol] + Dodecanoyl-CoA (n-C12:0CoA) [cytosol] + H+ [cytosol] + Diphosphate [cytosol]
   Genes: WP_035333835.1

78. Fatty-acid-CoA ligase (tetradecanoate transport via vectoral Co-A coupling) (FACOAL140t2pp)
   ATP [cytosol] + CoA [cytosol] + H+ [periplasm] + Tetradecanoate (n-C14:0) [periplasm] => AMP [cytosol] + H+ [cytosol] + Diphosphate [cytosol] + Tetradecanoyl-CoA (n-C14:0CoA) [cytosol]
   Genes: WP_035333835.1

79. Fatty-acid-CoA thioesterase (tetradecanoate) (FACOAE140), EC 3.1.2.2
   H2O + Tetradecanoyl-CoA (n-C14:0CoA) => CoA + H+ + Tetradecanoate (n-C14:0)  (cytosol)
   Genes: WP_031530808.1

80. Fatty-acid-CoA ligase (tetradecenoate transport via vectoral Co-A coupling) (FACOAL141t2pp)
   ATP [cytosol] + CoA [cytosol] + H+ [periplasm] + Tetradecenoate (n-C14:1) [periplasm] => AMP [cytosol] + H+ [cytosol] + Diphosphate [cytosol] + Tetradecenoyl-CoA (n-C14:1CoA) [cytosol]
   Genes: WP_035333835.1

81. Fatty-acid-CoA thioesterase (tetradecenoate) (FACOAE141)
   H2O + Tetradecenoyl-CoA (n-C14:1CoA) => CoA + H+ + Tetradecenoate (n-C14:1)  (cytosol)

82. Fatty-acid-CoA ligase (hexadecanoate transport via vectoral Co-A coupling) (FACOAL160t2pp)
   ATP [cytosol] + CoA [cytosol] + H+ [periplasm] + Hexadecanoate (n-C16:0) [periplasm] => AMP [cytosol] + H+ [cytosol] + Palmitoyl-CoA (n-C16:0CoA) [cytosol] + Diphosphate [cytosol]
   Genes: WP_035333835.1

83. Fatty-acid-CoA thioesterase (hexadecanoate) (FACOAE160), EC 3.1.2.22
   H2O + Palmitoyl-CoA (n-C16:0CoA) => CoA + H+ + Hexadecanoate (n-C16:0)  (cytosol)
   Genes: WP_031530808.1

84. Fatty-acid-CoA ligase (hexadecenoate transport via vectoral Co-A coupling) (FACOAL161t2pp)
   ATP [cytosol] + CoA [cytosol] + H+ [periplasm] + Hexadecenoate (n-C16:1) [periplasm] => AMP [cytosol] + H+ [cytosol] + Hexadecenoyl-CoA (n-C16:1CoA) [cytosol] + Diphosphate [cytosol]
   Genes: WP_035333835.1

85. Fatty-acid-CoA thioesterase (hexadecenoate) (FACOAE161)
   H2O + Hexadecenoyl-CoA (n-C16:1CoA) => CoA + H+ + Hexadecenoate (n-C16:1)  (cytosol)
   Genes: WP_031530808.1

86. Fatty-acid-CoA ligase (octadecanoate transport via vectoral Co-A coupling) (FACOAL180t2pp)
   ATP [cytosol] + CoA [cytosol] + H+ [periplasm] + Octadecanoate (n-C18:0) [periplasm] => AMP [cytosol] + H+ [cytosol] + Diphosphate [cytosol] + Stearoyl-CoA (n-C18:0CoA) [cytosol]
   Genes: WP_035333835.1

87. Fatty-acid-CoA ligase (octadecenoate transport via vectoral Co-A coupling) (FACOAL181t2pp)
   ATP [cytosol] + CoA [cytosol] + H+ [periplasm] + Octadecenoate (n-C18:1) [periplasm] => AMP [cytosol] + H+ [cytosol] + Octadecenoyl-CoA (n-C18:1CoA) [cytosol] + Diphosphate [cytosol]
   Genes: WP_035333835.1

88. Fatty-acid-CoA ligase (hexanoate transport via vectoral Co-A coupling) (FACOAL60t2pp)
   ATP [cytosol] + CoA [cytosol] + H+ [periplasm] + Hexanoate (n-C6:0) [periplasm] => AMP [cytosol] + H+ [cytosol] + Hexanoyl-CoA (n-C6:0CoA) [cytosol] + Diphosphate [cytosol]
   Genes: WP_035333835.1

89. Fatty-acid-CoA ligase (octanoate transport via vectoral Co-A coupling) (FACOAL80t2pp)
   ATP [cytosol] + CoA [cytosol] + H+ [periplasm] + Octanoate (n-C8:0) [periplasm] => AMP [cytosol] + H+ [cytosol] + Octanoyl-CoA (n-C8:0CoA) [cytosol] + Diphosphate [cytosol]
   Genes: WP_035333835.1

90. Glucosamine-1-phosphate N-acetyltransferase (G1PACT), EC 2.3.1.157
   Acetyl-CoA + D-Glucosamine 1-phosphate => N-Acetyl-D-glucosamine 1-phosphate + CoA + H+  (cytosol)
   Genes: WP_031525438.1 or WP_031529864.1

91. UDP-N-acetylglucosamine diphosphorylase (UAGDP), EC 2.7.7.23
   N-Acetyl-D-glucosamine 1-phosphate + H+ + UTP => Diphosphate + UDP-N-acetyl-D-glucosamine  (cytosol)
   Genes: WP_031525438.1 or WP_031529864.1

92. UDP-N-acetylglucosamine:undecaprenylphosphate N-acetylglucosamine -1-phosphate transferase (ACGAMT)
   UDP-N-acetyl-D-glucosamine + Undecaprenyl phosphate => UMP + Undecaprenyl diphospho N-acetyl-glucosamine  (cytosol)
   Genes: WP_031527265.1

93. UDP-N-acetylglucosamine 1-carboxyvinyltransferase (UAGCVT), EC 2.5.1.7
   Phosphoenolpyruvate + UDP-N-acetyl-D-glucosamine => Phosphate + UDP-N-acetyl-3-O-(1-carboxyvinyl)-D-glucosamine  (cytosol)
   Genes: WP_031530816.1

94. UDP-N-acetylenolpyruvoylglucosamine reductase (UAPGR), EC 1.3.1.98
   H+ + NADPH + UDP-N-acetyl-3-O-(1-carboxyvinyl)-D-glucosamine => NADP+ + UDP-N-acetylmuramate  (cytosol)
   Genes: WP_031529737.1

95. UDP-N-acetylmuramoyl-L-alanine synthetase (UAMAS), EC 6.3.2.8
   L-Alanine + ATP + UDP-N-acetylmuramate => ADP + H+ + Phosphate + UDP-N-acetylmuramoyl-L-alanine  (cytosol)
   Genes: WP_035333435.1

96. UDP-N-acetylmuramoyl-L-alanyl-D-glutamate synthetase (UAMAGS), EC 6.3.2.9
   ATP + D-Glutamate + UDP-N-acetylmuramoyl-L-alanine => ADP + H+ + Phosphate + UDP-N-acetylmuramoyl-L-alanyl-D-glutamate  (cytosol)
   Genes: WP_031528359.1

97. UDP-N-acetylmuramoyl-L-alanyl-D-glutamyl-meso-2,6-diaminopimelate synthetase (UAAGDS), EC 6.3.2.13
   Meso-2,6-Diaminoheptanedioate + ATP + UDP-N-acetylmuramoyl-L-alanyl-D-glutamate => ADP + H+ + Phosphate + UDP-N-acetylmuramoyl-L-alanyl-D-gamma-glutamyl-meso-2,6-diaminopimelate  (cytosol)
   Genes: WP_031528491.1

98. Glucose-1-phosphate thymidylyltransferase (G1PTT), EC 2.7.7.24
   DTTP + D-Glucose 1-phosphate + H+ => DTDPglucose + Diphosphate  (cytosol)
   Genes: WP_031526296.1 or WP_031526899.1 or WP_031530393.1

99. DTDPglucose 4,6-dehydratase (TDPGDH), EC 4.2.1.46
   DTDPglucose => DTDP-4-dehydro-6-deoxy-D-glucose + H2O  (cytosol)
   Genes: WP_031526900.1 or WP_031528700.1 or WP_031530392.1 or WP_035333365.1

100. DTDP-4-dehydrorhamnose 3,5-epimerase (TDPDRE), EC 5.1.3.13
   DTDP-4-dehydro-6-deoxy-D-glucose => DTDP-4-dehydro-6-deoxy-L-mannose  (cytosol)
   Genes: WP_031530455.1

101. DTDP-4-dehydrorhamnose reductase (TDPDRR), EC 1.1.1.133
   DTDP-4-dehydro-6-deoxy-L-mannose + H+ + NADPH => DTDP-L-rhamnose + NADP+  (cytosol)
   Genes: WP_031529052.1

102. UTP-glucose-1-phosphate uridylyltransferase (irreversible) (GALUi), EC 2.7.7.9
   D-Glucose 1-phosphate + H+ + UTP => Diphosphate + UDPglucose  (cytosol)
   Genes: WP_031526271.1

103. UDPglucose 6-dehydrogenase (UDPGD), EC 1.1.1.22
   H2O + 2 NAD+ + UDPglucose => 3 H+ + 2 NADH + UDP-D-glucuronate  (cytosol)
   Genes: WP_031530486.1

104. Glutamine-fructose-6-phosphate transaminase (GF6PTA), EC 2.6.1.16
   D-Fructose 6-phosphate + L-Glutamine => D-Glucosamine 6-phosphate + L-Glutamate  (cytosol)
   Genes: WP_031526365.1

105. Phosphoglucosamine mutase (PGAMT), EC 5.4.2.10
   D-Glucosamine 1-phosphate <=> D-Glucosamine 6-phosphate  (cytosol)

106. Glutamate racemase (GLUR), EC 5.1.1.3
   D-Glutamate <=> L-Glutamate  (cytosol)
   Genes: WP_031528328.1

107. Myo-inositol 1-phosphatase (MI1PP), EC 3.1.3.25
   H2O + 1D-myo-Inositol 1-phosphate => Myo-Inositol + Phosphate  (cytosol)
   Genes: WP_031525736.1

108. Undecaprenyl-diphosphatase (UDCPDP)
   H2O + Undecaprenyl diphosphate => H+ + Phosphate + Undecaprenyl phosphate  (cytosol)
   Genes: WP_031528095.1

109. Undecaprenyl phosphate 4-amino-4-deoxy L-arabinose synthase (UPLA4NT)
   Undecaprenyl phosphate + Uridine 5''-diphospho-{beta}-4-deoxy-4-amino-L-arabinose => Undecaprenyl phosphate-4-amino-4-deoxy-L-arabinose + UDP  (cytosol)
   Genes: WP_031525524.1

110. Undecaprenyl-diphosphatase (periplasm) (UDCPDPex)
   H2O + Undecaprenyl diphosphate => H+ + Phosphate + Undecaprenyl phosphate  (extracellular space)
   Genes: WP_031528095.1

111. Undecaprenyl-diphosphatase (periplasm) (UDCPDPpp)
   H2O + Undecaprenyl diphosphate => H+ + Phosphate + Undecaprenyl phosphate  (periplasm)

112. UDPgalactopyranose mutase (UDPGALM), EC 5.4.99.9
   UDPgalactose => UDP-D-galacto-1,4-furanose  (cytosol)
   Genes: WP_031528198.1

113. GDP-mannose phyrophosphatase (GDPMNP), EC 3.6.1.21
   GDP-D-mannose + H2O => GMP + 2 H+ + D-Mannose 1-phosphate  (cytosol)
   Genes: WP_031529717.1

114. Mannose-1-phosphate guanylyltransferase (GDP) (MAN1PT2), EC 2.7.7.22
   GDP + H+ + D-Mannose 1-phosphate => GDP-D-mannose + Phosphate  (cytosol)
   Genes: WP_031529435.1

Genes: WP_031526721.1, WP_031527563.1, WP_031528783.1, WP_031530564.1, WP_031530875.1, WP_031528863.1, WP_031529465.1, WP_031529729.1, WP_031530103.1, WP_031530111.1, WP_031527265.1, WP_051663884.1, WP_031528480.1, WP_031529633.1, WP_031527909.1, WP_031530808.1, WP_035333835.1, WP_031525438.1, WP_031529864.1, WP_031526296.1, WP_031526899.1, WP_031530393.1, WP_031526271.1, WP_031529717.1, WP_031526365.1, WP_031528328.1, WP_031529435.1, WP_031525736.1, WP_031528490.1, WP_031530455.1, WP_031529052.1, WP_031526900.1, WP_031528700.1, WP_031530392.1, WP_035333365.1, WP_031528491.1, WP_031530816.1, WP_031528357.1, WP_031528359.1, WP_035333435.1, WP_031529737.1, WP_031528095.1, WP_031528198.1, WP_031530486.1, WP_031528576.1, WP_031525524.1